A KEGG organism pathway
Organism: Pasteurella aerogenes (Prokaryotes > Bacteria > other Gammaproteobacteria > unclassified Pasteurellaceae)
The steps and any description are KEGG's general ones. This genome's genes are matched to them by orthology.

Genes
* lacZ (NCTC13378_00657): Beta-galactosidase [K01190; EC 3.2.1.23]

This pathway is Other glycan degradation - Pasteurella aerogenes.
KEGG pathway paet00511
Class: Metabolism > Glycan biosynthesis and metabolism
